7-cyano-7-deazaguanine biosynthesis in Natronogracilivirga saccharolytica

Class: Purine metabolism. Proteins placed by automatic annotation (unreviewed entries).

Member: 6-carboxytetrahydropterin synthase (EC 4.1.2.50). Genes: queD (NATSA_02035, A0A8J7RJS5), NATSA_06135 (A0A8J7S8H2)
  7,8-dihydroneopterin 3'-triphosphate + H2O = 6-carboxy-5,6,7,8-tetrahydropterin + triphosphate + acetaldehyde + 2 H(+) [RHEA:27966]
Member: 7-carboxy-7-deazaguanine synthase (EC 4.3.99.3). Genes: queE (NATSA_09630, A0A8J7RKI2)
  6-carboxy-5,6,7,8-tetrahydropterin + H(+) = 7-carboxy-7-carbaguanine + NH4(+) [RHEA:27974]
